One subsystem of Gut microbiome atlas model msp_1508, a genome-scale metabolic model of unclassified Ruminococcaceae (metagenomic species pangenome msp_1508): 14 reactions.
The model file names no subsystems; reactions are grouped by the subsystem or pathway that their identifiers have in BiGG, VMH, KEGG or MetaCyc, so a group may be only a fragment of its pathway.

1. beta-D-Glucoside glucohydrolase, EC 3.2.1.21
   H2O + CELB -> 2 beta-D-Glucose  (cytosol)

2. 1,4-beta-D-Glucan glucohydrolase, EC 3.2.1.74, 3.2.1.21
   H2O + CELB -> 2 D-Glucose  (cytosol)

3. Maltose:orthophosphate 1-beta-D-glucosyltransferase, EC 2.4.1.8
   Phosphate + H+ + Maltose <-> D-Glucose + beta-D-Glucose 1-phosphate  (cytosol)

4. Amylomaltase (maltotriose), EC 2.4.1.25
   Maltose + Amylotriose <-> D-Glucose + Maltotetraose  (cytosol)

5. Amylomaltase (maltotetraose), EC 2.4.1.25
   Maltose + Maltotetraose <-> D-Glucose + Maltopentaose  (cytosol)

6. Amylomaltase (maltopentaose), EC 2.4.1.25
   Maltose + Maltopentaose <-> D-Glucose + Maltohexaose  (cytosol)

7. Protein-N(pai)-phosphohistidine:sugar N(pai)-phosphotransferase, EC 2.7.1.69
   H+ + Sucrose + Protein N-pros-phosphohistidine -> 6-Phosphosucrose + Protein histidine  (cytosol)

8. 1,4-alpha-D-Glucan:orthophosphate alpha-D-glucosyltransferase, EC 2.4.1.1
   Phosphate + H+ + Starch <-> Glucose-1-phosphate + Amylose  (cytosol)

9. ATP:alpha-D-glucose-1-phosphate adenyltransferase, EC 2.7.7.27
   ATP + Glucose-1-phosphate <-> PPi + ADPglucose  (cytosol)

10. CTP:D-glucose-1-phosphate cytidylyltransferase, EC 2.7.7.33
   CTP + Glucose-1-phosphate <-> PPi + CDP-glucose  (cytosol)

11. Cyclomaltodextrin dextrin-hydrolase (decyclizing), EC 3.2.1.54
   H2O + Cyclomaltodextrin -> Maltodextrin  (cytosol)

12. D-Glucoside glucohydrolase, EC 3.2.1.21
   H2O + D-Glucoside -> D-Glucose + ROH  (cytosol)

13. 1,4-alpha-D-Glucan maltohydrolase, EC 3.2.1.2
   Starch -> 4 D-Glucose + Maltose  (cytosol)

14. alpha-D-Glucoside glucohydrolase, EC 3.2.1.20
   H2O + Maltose -> 2 D-Glucose  (cytosol)

Subsystem: Starch and sucrose metabolism